Carbapenem biosynthesis - Candidatus Vesicomyidisocius calyptogenae
KEGG pathway vok00332
Organism: Candidatus Vesicomyidisocius calyptogenae (Prokaryotes > Bacteria > other Gammaproteobacteria > Vesicomyidisocius)
Derived from the reference map by orthology, which does not show that the pathway is active here.
Class: Metabolism > Biosynthesis of other secondary metabolites

## Reactions
* L-Glutamate => L-Glutamyl 5-phosphate. ATP + L-Glutamate <=> ADP + L-Glutamyl 5-phosphate (R00239, EC 2.7.2.11). Catalysed by glutamate 5-kinase: proB (COSY_0382).
* L-Glutamyl 5-phosphate => L-Glutamate 5-semialdehyde. L-Glutamate 5-semialdehyde + Orthophosphate + NADP+ <=> L-Glutamyl 5-phosphate + NADPH + H+ (R03313, EC 1.2.1.41). Catalysed by glutamate-5-semialdehyde dehydrogenase: proA (COSY_0135).
